L-arginine biosynthesis in Chryseobacterium antibioticum

Class: Amino-acid biosynthesis. Proteins placed by automatic annotation (unreviewed entries).

Sub-pathway: N(2)-acetyl-L-ornithine from L-glutamate
Step 2 of 4: acetylglutamate kinase (EC 2.7.2.8). Genes: argB (HHL23_16750, A0A7Y0AQ39)
  N-acetyl-L-glutamate + ATP = N-acetyl-L-glutamyl 5-phosphate + ADP [RHEA:14629]
Step 3 of 4: N-acetyl-gamma-glutamyl-phosphate reductase (EC 1.2.1.38). Genes: argC (HHL23_16735, A0A7Y0AQ53)
  N-acetyl-L-glutamate 5-semialdehyde + phosphate + NADP(+) = N-acetyl-L-glutamyl 5-phosphate + NADPH + H(+) [RHEA:21588]

Sub-pathway: carbamoyl phosphate from bicarbonate
Step 1 of 1: carbamoyl-phosphate synthase (glutamine-hydrolyzing) (EC 6.3.5.5). Genes: carA (HHL23_16775, A0A7Y0FT85)
  hydrogencarbonate + L-glutamine + 2 ATP + H2O = carbamoyl phosphate + L-glutamate + 2 ADP + phosphate + 2 H(+) [RHEA:18633]
  L-glutamine + H2O = L-glutamate + NH4(+) [RHEA:15889]
Step 1 of 1: carbamoyl-phosphate synthase (glutamine-hydrolyzing) (EC 6.3.5.5); carbamoyl-phosphate synthase (ammonia) (EC 6.3.4.16). Genes: carB (HHL23_16785, A0A7Y0AQ46)
  hydrogencarbonate + L-glutamine + 2 ATP + H2O = carbamoyl phosphate + L-glutamate + 2 ADP + phosphate + 2 H(+) [RHEA:18633]
  hydrogencarbonate + NH4(+) + 2 ATP = carbamoyl phosphate + 2 ADP + phosphate + 2 H(+) [RHEA:18029]

Sub-pathway: L-arginine from L-ornithine and carbamoyl phosphate
Step 3 of 3: argininosuccinate lyase (EC 4.3.2.1). Genes: argH (HHL23_16760, A0A7Y0FSP7)
  2-(N(omega)-L-arginino)succinate = fumarate + L-arginine [RHEA:24020]

Not placed at a step:
Member: N-succinylornithine carbamoyltransferase (EC 2.1.3.11). Genes: argF' (HHL23_16745, A0A7Y0AQ49)
  N(2)-succinyl-L-ornithine + carbamoyl phosphate = N(2)-succinyl-L-citrulline + phosphate + H(+) [RHEA:25884]
Other members. Genes: argG (HHL23_16730, A0A7Y0AQ58)
